Organism: Rubrobacter taiwanensis. Proteins placed by automatic annotation (unreviewed entries).

Sub-pathway: (4-hydroxyphenyl)pyruvate from prephenate (NAD(+) route)
Step 1 of 1: prephenate dehydrogenase (EC 1.3.1.12). Genes: E0L93_00530 (A0A4R1BSE0)
  prephenate + NAD(+) = 3-(4-hydroxyphenyl)pyruvate + CO2 + NADH [RHEA:13869]

Pathway: L-tyrosine biosynthesis (amino-acid biosynthesis) in Rubrobacter taiwanensis.
